Adenosylcobalamin biosynthesis in Jannaschia seosinensis

Class: Cofactor biosynthesis. Proteins placed by automatic annotation (unreviewed entries).

Sub-pathway: cob(II)yrinate a,c-diamide from precorrin-2 (aerobic route)
Step 9 of 10: hydrogenobyrinic acid a,c-diamide synthase (glutamine-hydrolyzing) (EC 6.3.5.9). Genes: cobB_2 (JSE7799_03636, A0A0M7BHS5)
  hydrogenobyrinate + 2 L-glutamine + 2 ATP + 2 H2O = hydrogenobyrinate a,c-diamide + 2 L-glutamate + 2 ADP + 2 phosphate + 2 H(+) [RHEA:12544]

Sub-pathway: cob(II)yrinate a,c-diamide from sirohydrochlorin (anaerobic route)
Step 6 of 10: cobalt-precorrin-5B (C(1))-methyltransferase (EC 2.1.1.195). Genes: cbiD (JSE7799_03638, A0A0M7BFN2)
  Co-precorrin-5B + S-adenosyl-L-methionine = Co-precorrin-6A + S-adenosyl-L-homocysteine [RHEA:26285]

Sub-pathway: adenosylcobalamin from cob(II)yrinate a,c-diamide
Step 2 of 7: corrinoid adenosyltransferase (EC 2.5.1.17). Genes: cobO (JSE7799_00296, A0A0M7B5K2)
  2 cob(II)yrinate a,c diamide + reduced [electron-transfer flavoprotein] + 2 ATP = 2 adenosylcob(III)yrinate a,c-diamide + 2 triphosphate + oxidized [electron-transfer flavoprotein] + 3 H(+) [RHEA:11528]
  2 cob(II)alamin + reduced [electron-transfer flavoprotein] + 2 ATP = 2 adenosylcob(III)alamin + 2 triphosphate + oxidized [electron-transfer flavoprotein] + 3 H(+) [RHEA:28671]
Step 2 of 7: corrinoid adenosyltransferase (EC 2.5.1.17). Genes: JSE7799_01920 (A0A0M7B8T4)
  2 cob(II)alamin + reduced [electron-transfer flavoprotein] + 2 ATP = 2 adenosylcob(III)alamin + 2 triphosphate + oxidized [electron-transfer flavoprotein] + 3 H(+) [RHEA:28671]
  2 cob(II)yrinate a,c diamide + reduced [electron-transfer flavoprotein] + 2 ATP = 2 adenosylcob(III)yrinate a,c-diamide + 2 triphosphate + oxidized [electron-transfer flavoprotein] + 3 H(+) [RHEA:11528]
Step 5 of 7: adenosylcobinamide-phosphate guanylyltransferase (EC 2.7.7.62); adenosylcobinamide kinase (EC 2.7.1.156). Genes: cobP (JSE7799_00782, A0A0M7B5I2)
  adenosylcob(III)inamide phosphate + GTP + H(+) = adenosylcob(III)inamide-GDP + diphosphate [RHEA:22712]
  adenosylcob(III)inamide + ATP = adenosylcob(III)inamide phosphate + ADP + H(+) [RHEA:15769]
  adenosylcob(III)inamide + GTP = adenosylcob(III)inamide phosphate + GDP + H(+) [RHEA:15765]
Step 7 of 7: adenosylcobinamide-GDP ribazoletransferase (EC 2.7.8.26). Genes: cobS_1 (JSE7799_02499, A0A0M7BBJ9)
  alpha-ribazole 5'-phosphate + adenosylcob(III)inamide-GDP = adenosylcob(III)alamin 5'-phosphate + GMP + H(+) [RHEA:23560]
  alpha-ribazole + adenosylcob(III)inamide-GDP = adenosylcob(III)alamin + GMP + H(+) [RHEA:16049]

Not placed at a step:
Other members. Genes: cobL (JSE7799_00315, A0A0M7B4N0), cobI (JSE7799_00316, A0A0M7B5L9), cobH (JSE7799_00314, A0A0M7B5Z3), cbiH (JSE7799_00317, A0A0M7B715), cobM (JSE7799_00319, A0A0M7B739), cobD (JSE7799_02469, A0A0M7BBG9), cobK (JSE7799_03639, A0A0M7BFD8)
